Clusters of the STRING functional association network
Organism: Ornithorhynchus anatinus
Each line gives the genes, then the name.

TTC25, FAM183A, TEKT3, TEKT2, EFHC1, C7H1orf194, CCDC63, CX5H9orf135, RIBC2, ENKUR, ARMC4, C5H1orf158, EFHC2, CFAP45, CFAP53, CCDC173, RIBC1, F7EIQ7_ORNAN, MNS1, PACRG, WDR90, F7BBF5_ORNAN, F6RSL2_ORNAN, F7EX98_ORNAN, F7EV98_ORNAN, EFHB, TEKT1, SPAG8, CCDC151, K7EAT1_ORNAN, EFCAB6, C9orf116, K7ED63_ORNAN, TEKT4 -> Axonemal microtubule, and Outer dynein arm docking complex
FAM183A, TEKT3, TEKT2, EFHC1, C7H1orf194, CX5H9orf135, RIBC2, ENKUR, C5H1orf158, EFHC2, CFAP45, CFAP53, CCDC173, RIBC1, F7EIQ7_ORNAN, MNS1, PACRG, WDR90, F7BBF5_ORNAN, F6RSL2_ORNAN, EFHB, TEKT1, SPAG8, K7EAT1_ORNAN, C9orf116, K7ED63_ORNAN, TEKT4 -> Axonemal microtubule
TEKT3, TEKT2, EFHC1, C7H1orf194, CX5H9orf135, RIBC2, ENKUR, C5H1orf158, EFHC2, CCDC173, F7EIQ7_ORNAN, MNS1, PACRG, WDR90, F7BBF5_ORNAN, F6RSL2_ORNAN, EFHB, TEKT1, SPAG8, K7EAT1_ORNAN, C9orf116, TEKT4 -> Axonemal microtubule
TRMT61A, F6SN38_ORNAN, WDR4, TRMT6, METTL1, F7BD68_ORNAN -> tRNA methyltransferase complex
TEKT3, TEKT2, CX5H9orf135, RIBC2, CCDC173, MNS1, F6RSL2_ORNAN, TEKT1, SPAG8, C9orf116, TEKT4 -> Tektin family, and Trichohyalin-plectin-homology domain
TEKT2, RIBC2, MNS1, TEKT1, C9orf116, TEKT4 -> Tektin family, and RIB43A
EFHC1, ENKUR, F7EIQ7_ORNAN, PACRG, WDR90, EFHB -> Mixed, incl. Metal ion sensor activity, and Enkurin domain
TTC25, CCDC63, ARMC4, F7EX98_ORNAN, CCDC151, EFCAB6 -> Mixed, incl. Outer dynein arm docking complex, and EF-hand domain
F7E7I5_ORNAN, CALB2, F6TMY6_ORNAN, F7FL35_ORNAN, TUBB6, F6TYN8_ORNAN, TUBB2A, CALD1, ACTRT2, TAGLN3, LOC100073534, TAGLN2, TUBA1B, F6WQ35_ORNAN, F7EUB0_ORNAN, ACTL8, TUBB1, LMOD1, CNN1, MAPT, F7E1F2_ORNAN, NRBP2, CNN3, STMN2, DCLK1, F7G8B3_ORNAN, TTL, K7E9S6_ORNAN, K7E9U1_ORNAN, TUBA8, K7ED52_ORNAN, K7EDI9_ORNAN, K7EDQ4_ORNAN, K7EEY1_ORNAN, K7EFK4_ORNAN, K7EIA3_ORNAN -> Mixed, incl. Tubulin/FtsZ-like, C-terminal domain, and Actin
F7E7I5_ORNAN, F6TMY6_ORNAN, F7FL35_ORNAN, TUBB6, TUBB2A, LOC100073534, TAGLN2, TUBA1B, F6WQ35_ORNAN, F7EUB0_ORNAN, ACTL8, TUBB1, MAPT, F7E1F2_ORNAN, DCLK1, K7E9S6_ORNAN, K7E9U1_ORNAN, TUBA8, K7EDQ4_ORNAN, K7EEY1_ORNAN, K7EFK4_ORNAN, K7EIA3_ORNAN -> Mixed, incl. Tubulin/FtsZ-like, C-terminal domain, and Actin, conserved site
F6TMY6_ORNAN, TUBB6, TUBB2A, TUBA1B, F6WQ35_ORNAN, F7EUB0_ORNAN, TUBB1, MAPT, DCLK1, K7E9U1_ORNAN, TUBA8, K7EEY1_ORNAN, K7EFK4_ORNAN, K7EIA3_ORNAN -> Mixed, incl. Tubulin/FtsZ-like, C-terminal domain, and Tubulin/FtsZ family, GTPase domain
F6TMY6_ORNAN, F6WQ35_ORNAN, DCLK1, K7E9U1_ORNAN, K7EEY1_ORNAN, K7EIA3_ORNAN -> Mixed, incl. Tubulin/FtsZ family, C-terminal domain, and Tubulin/FtsZ family, GTPase domain
TUBB2A, TUBA1B, TUBB1, MAPT, TUBA8 -> Tubulin/FtsZ-like, C-terminal domain
F7E7I5_ORNAN, F7FL35_ORNAN, LOC100073534, F7E1F2_ORNAN, K7EDQ4_ORNAN -> Actin, conserved site
CALD1, ACTRT2, TAGLN3, LMOD1, CNN1, F7G8B3_ORNAN -> Mixed, incl. Calponin repeat, and Actin cap
TPST2, SEZ6, F7FLS7_ORNAN, F6U3K6_ORNAN, F7EU35_ORNAN, F6Y4I6_ORNAN -> Mixed, incl. EIG121-like, and Peptidyl-tyrosine sulfation
F6XZJ8_ORNAN, PPP3CB, LOC100087468, F6XPM8_ORNAN, F7GBM1_ORNAN, F7GBL8_ORNAN, F6ZUH6_ORNAN, F6UHR1_ORNAN, PPP3CA, KCND3, CHP1, F7EC83_ORNAN, VSNL1, SDF4, F7FZQ4_ORNAN, KCNIP2, F6WXM6_ORNAN, DPP6, KCNIP4, F7EY71_ORNAN, CHP2, KCNIP1, RCAN2, F6QHI1_ORNAN, PPP3R1, KCNH1, NFATC2, F7G7L5_ORNAN, KCNH5, F7EII5_ORNAN, F7F653_ORNAN, PPP3CC, F7DG21_ORNAN, F6U3E0_ORNAN, SLC9A2, F7DV25_ORNAN, F7AU48_ORNAN, F7FWE0_ORNAN, HPCAL1, FKBP3, F6WXB4_ORNAN, F7CJL7_ORNAN, CALM2, SLC9A5, NFATC3, F6S0M3_ORNAN, F6Y8W8_ORNAN, F6Y4Y2_ORNAN, K7E8N3_ORNAN, CALB1, NFATC1, K7EE93_ORNAN, K7EFH1_ORNAN, K7EFH8_ORNAN, K7EG57_ORNAN -> Mixed, incl. Calcineurin-mediated signaling, and Phase 1 - inactivation of fast Na+ channels
F6XZJ8_ORNAN, PPP3CB, LOC100087468, F6UHR1_ORNAN, PPP3CA, KCND3, CHP1, F7EC83_ORNAN, VSNL1, F7FZQ4_ORNAN, KCNIP2, F6WXM6_ORNAN, DPP6, KCNIP4, F7EY71_ORNAN, CHP2, KCNIP1, RCAN2, F6QHI1_ORNAN, PPP3R1, KCNH1, NFATC2, F7G7L5_ORNAN, KCNH5, F7EII5_ORNAN, F7F653_ORNAN, PPP3CC, F7DG21_ORNAN, F6U3E0_ORNAN, SLC9A2, F7DV25_ORNAN, F7AU48_ORNAN, F7FWE0_ORNAN, HPCAL1, FKBP3, CALM2, SLC9A5, NFATC3, F6S0M3_ORNAN, F6Y8W8_ORNAN, F6Y4Y2_ORNAN, K7E8N3_ORNAN, NFATC1, K7EFH1_ORNAN, K7EFH8_ORNAN, K7EG57_ORNAN -> Mixed, incl. Calcineurin-mediated signaling, and Phase 1 - inactivation of fast Na+ channels
F6XZJ8_ORNAN, KCND3, F7EC83_ORNAN, VSNL1, F7FZQ4_ORNAN, KCNIP2, F6WXM6_ORNAN, DPP6, KCNIP4, F7EY71_ORNAN, KCNIP1, KCNH1, KCNH5, F7EII5_ORNAN, F7DG21_ORNAN, F6U3E0_ORNAN, F7DV25_ORNAN, F7AU48_ORNAN, F7FWE0_ORNAN, HPCAL1, CALM2, F6S0M3_ORNAN, F6Y4Y2_ORNAN, K7EFH1_ORNAN, K7EFH8_ORNAN, K7EG57_ORNAN -> Mixed, incl. Phase 1 - inactivation of fast Na+ channels, and Ionotropic activity of kainate receptors
F6XZJ8_ORNAN, F7EC83_ORNAN, VSNL1, F7FZQ4_ORNAN, F6WXM6_ORNAN, KCNH1, KCNH5, F7EII5_ORNAN, F6U3E0_ORNAN, F7DV25_ORNAN, F7AU48_ORNAN, HPCAL1, CALM2, F6S0M3_ORNAN, F6Y4Y2_ORNAN, K7EFH1_ORNAN -> Mixed, incl. Ionotropic activity of kainate receptors, and Potassium channel, voltage-dependent, EAG
F6XZJ8_ORNAN, F6WXM6_ORNAN, KCNH1, KCNH5, F7EII5_ORNAN, F7DV25_ORNAN, F7AU48_ORNAN, HPCAL1, CALM2, F6S0M3_ORNAN, F6Y4Y2_ORNAN -> Mixed, incl. Potassium channel, voltage-dependent, EAG, and EF-hand domain pair
KCNH1, KCNH5, F7EII5_ORNAN, F7AU48_ORNAN, CALM2, F6S0M3_ORNAN -> Potassium channel, voltage-dependent, EAG, and Calcium- and calmodulin-dependent protein kinase complex
KCND3, DPP6, KCNIP4, KCNIP1, F7FWE0_ORNAN -> Domain of unknown function (DUF3399), and Recoverin family
PPP3CB, LOC100087468, F6UHR1_ORNAN, PPP3CA, CHP1, CHP2, RCAN2, F6QHI1_ORNAN, PPP3R1, NFATC2, F7G7L5_ORNAN, F7F653_ORNAN, PPP3CC, SLC9A2, FKBP3, SLC9A5, NFATC3, F6Y8W8_ORNAN, K7E8N3_ORNAN, NFATC1 -> Calcineurin-mediated signaling, and Positive regulation of sodium:proton antiporter activity
PPP3CB, PPP3CA, PPP3R1, NFATC2, F7F653_ORNAN, PPP3CC, FKBP3, NFATC3, F6Y8W8_ORNAN, K7E8N3_ORNAN, NFATC1 -> Calcineurin-mediated signaling
PPP3R1, NFATC2, PPP3CC, NFATC3, NFATC1 -> CLEC7A (Dectin-1) induces NFAT activation
F6UHR1_ORNAN, CHP1, CHP2, F6QHI1_ORNAN, SLC9A2, SLC9A5 -> Positive regulation of sodium:proton antiporter activity, and Sodium/hydrogen exchanger, regulatory region
F6XPM8_ORNAN, F7GBM1_ORNAN, F7GBL8_ORNAN, F6ZUH6_ORNAN, K7EE93_ORNAN -> Immunity-related GTPases-like, and CNH domain
LENG8, SFI1, SEM1, MCM3AP, PCID2, F7FY44_ORNAN, F6PIU1_ORNAN, CETN3, K7EAL0_ORNAN, CRPPA, K7ECH7_ORNAN, LOC100083492, K7EG83_ORNAN, K7EHP6_ORNAN -> Mixed, incl. Transcription export complex 2, and D-ribitol-5-phosphate cytidylyltransferase activity
SFI1, F7FY44_ORNAN, F6PIU1_ORNAN, K7EAL0_ORNAN, CRPPA, K7ECH7_ORNAN, K7EG83_ORNAN, K7EHP6_ORNAN -> Mixed, incl. D-ribitol-5-phosphate cytidylyltransferase activity, and Heterotrimeric G-protein binding
LENG8, SEM1, MCM3AP, PCID2, CETN3, LOC100083492 -> Transcription export complex 2, and SAC3/GANP/THP3, conserved domain
F6PG14_ORNAN, F6PP74_ORNAN, F7EZM2_ORNAN, K7E6M2_ORNAN, PHF14, K7E7R6_ORNAN, K7EB75_ORNAN -> Mixed, incl. Myotonic dystrophy protein kinase, coiled coil, and Vacuolar transmembrane transport
TRMT10B, METTL2A, METTL6, METTL8, NSUN5 -> tRNA (cytosine-3-)-methyltransferase activity, and tRNA N1-guanine methylation
CAPZA2, DCTN4, CAPZA1, FAM193B, ACTR1B, DYNLL2, DCTN6, DYNLT1, DYNC1H1, DYNC2LI1, WDR60, BICDL1, BICD2, TCTEX1D1, DYNLT3, DCTN5, ACTR1A, DYNC1I2, BICD1, F6UG82_ORNAN, DYNC1LI1, DYNC2H1, F6SEJ2_ORNAN, F7D6K9_ORNAN, ACTR10, WDR34, F6V4J4_ORNAN, DYNC1I1, CAPZB, DYNLL1, DYNC1LI2, F7CC60_ORNAN, F7GC41_ORNAN, F6SPD0_ORNAN, F6RLM2_ORNAN, F6YN85_ORNAN, K7E6Q3_ORNAN, K7E7X7_ORNAN, K7E8N9_ORNAN, K7E8R7_ORNAN, K7E8U5_ORNAN, K7E9X7_ORNAN, DCTN1, ENSOANP00000030606, K7EBS9_ORNAN, K7ECN7_ORNAN, FAM193A, K7ECZ9_ORNAN, K7EEZ2_ORNAN, K7EFK7_ORNAN, K7EFT6_ORNAN, K7EHP5_ORNAN, K7EHX2_ORNAN -> Cytoplasmic dynein complex, and COPI-independent Golgi-to-ER retrograde traffic
CAPZA2, DCTN4, CAPZA1, FAM193B, ACTR1B, DYNLL2, DCTN6, DYNLT1, DYNC1H1, DYNC2LI1, WDR60, BICDL1, BICD2, TCTEX1D1, DYNLT3, DCTN5, ACTR1A, DYNC1I2, BICD1, F6UG82_ORNAN, DYNC1LI1, DYNC2H1, F6SEJ2_ORNAN, F7D6K9_ORNAN, ACTR10, WDR34, F6V4J4_ORNAN, DYNC1I1, CAPZB, DYNLL1, DYNC1LI2, F7CC60_ORNAN, F7GC41_ORNAN, F6SPD0_ORNAN, F6RLM2_ORNAN, F6YN85_ORNAN, K7E6Q3_ORNAN, K7E7X7_ORNAN, K7E8N9_ORNAN, K7E8R7_ORNAN, K7E8U5_ORNAN, DCTN1, ENSOANP00000030606, K7ECN7_ORNAN, FAM193A, K7EEZ2_ORNAN, K7EFK7_ORNAN, K7EHP5_ORNAN -> Cytoplasmic dynein complex, and COPI-independent Golgi-to-ER retrograde traffic
CAPZA2, DCTN4, CAPZA1, ACTR1B, DCTN6, BICDL1, BICD2, DCTN5, ACTR1A, BICD1, DYNC1LI1, ACTR10, F6V4J4_ORNAN, CAPZB, F6YN85_ORNAN, K7E6Q3_ORNAN, K7E8N9_ORNAN, K7E8R7_ORNAN, K7E8U5_ORNAN, DCTN1, ENSOANP00000030606, K7ECN7_ORNAN, FAM193A, K7EEZ2_ORNAN, K7EFK7_ORNAN, K7EHP5_ORNAN -> COPI-independent Golgi-to-ER retrograde traffic
CAPZA2, DCTN4, CAPZA1, ACTR1B, DCTN6, BICD2, DCTN5, ACTR1A, DYNC1LI1, ACTR10, CAPZB, F6YN85_ORNAN, K7E6Q3_ORNAN, K7E8N9_ORNAN, K7E8R7_ORNAN, K7E8U5_ORNAN, DCTN1, ENSOANP00000030606, K7EEZ2_ORNAN, K7EHP5_ORNAN -> COPI-independent Golgi-to-ER retrograde traffic
CAPZA2, DCTN4, CAPZA1, DCTN6, DCTN5, ACTR1A, ACTR10, CAPZB, F6YN85_ORNAN, DCTN1 -> Dynactin complex, and Actin capping
DCTN4, DCTN6, DCTN5, ACTR1A, ACTR10 -> Dynactin complex
BICD2, DYNC1LI1, K7E6Q3_ORNAN, K7E8U5_ORNAN, K7EHP5_ORNAN -> Dynein family light intermediate chain, and Minus-end-directed organelle transport along microtubule
